Glutathione metabolism in Pseudomonas entomophila L48
Subsystem of KBase model GCF_000026105.1, a genome-scale metabolic model of Pseudomonas entomophila L48. It holds 6 reactions and 8 genes.
The model file names no subsystems; reactions are grouped by the subsystem or pathway that their identifiers have in BiGG, VMH, KEGG or MetaCyc, so a group may be only a fragment of its pathway.

1. gamma-L-Glutamyl-L-cysteine:glycine ligase (ADP-forming), EC 6.3.2.3
   ATP + Glycine + gamma-Glutamylcysteine -> ADP + Phosphate + GSH + H+  (cytosol)
   Genes: gshB
   KEGG R00497

2. Glutathione:hydrogen-peroxide oxidoreductase, EC 1.11.1.9
   H2O2 + 2 GSH -> 2 H2O + Oxidized glutathione  (cytosol)
   Genes: PSEEN_RS06470
   KEGG R00274

3. glutathione:NADP+ oxidoreductase, EC 1.6.4.2, 1.8.1.7
   NADP + 2 GSH <-> NADPH + H+ + Oxidized glutathione  (cytosol)
   Genes: gorA
   KEGG R00115

4. glutathione gamma-glutamylaminopeptidase, EC 2.3.2.2, 3.4.19.13
   H2O + GSH <-> L-Glutamate + Cys-Gly  (cytosol)
   Genes: ggt and ggt
   KEGG R00494

5. L-Glutamate:L-cysteine gamma-ligase (ADP-forming), EC 6.3.2.2
   ATP + L-Glutamate + L-Cysteine -> ADP + Phosphate + H+ + gamma-Glutamylcysteine  (cytosol)
   Genes: gshA
   KEGG R00894

6. L-cysteinylglycine dipeptidase, EC 3.4.11.1, 3.4.11.2, 3.4.11.23
   H2O + Cys-Gly <-> Glycine + L-Cysteine  (cytosol)
   Genes: (map and map) or PSEEN_RS20580 or pepN
   KEGG R00899